Clusters of the STRING functional association network
Organism: Kingella kingae
Each line gives the genes, then the name.

CRZ19716.1, hisJ, CRZ19718.1, CRZ19719.1, yafQ -> Mixed, incl. Ionotropic glutamate receptor, C-terminal, and Toxin-antitoxin system, RelE/ParE toxin family
metN, CRZ19184.1, metI, CRZ19233.1, CRZ19234.1, pcnB, metQ, CRZ21214.1, oppA, oppB, oppC, oppD, oppF, CRZ21314.1, CRZ21399.1, CRZ21421.1, CRZ21422.1, CRZ21423.1, metI-2 -> Mixed, incl. beta-Lactam resistance, and Methionine transport
metN, CRZ19184.1, metI, CRZ19233.1, CRZ19234.1, pcnB, metQ, CRZ21421.1, CRZ21422.1, CRZ21423.1, metI-2 -> Mixed, incl. Methionine transport, and ABC transporter
metN, metI, metQ, CRZ21421.1, CRZ21422.1, metI-2 -> Mixed, incl. Methionine transport, and ABC transporter
oppA, oppB, oppC, oppD, oppF -> Oligopeptide/dipeptide ABC transporter, C-terminal, and Peptide transmembrane transporter activity
pcaK, CRZ19432.1, ligB, CRZ19489.1, CRZ19490.1, CRZ19491.1, CRZ19492.1, rlmJ, CRZ19707.1, CRZ19840.1, CRZ19841.1, CRZ19842.1, yhjE, CRZ20006.1, CRZ20007.1, CRZ20008.1, CRZ20450.1, int2, aefA, gntP, pcaK-2 -> Mixed, incl. Benzene-containing compound metabolic process, and Major facilitator superfamily domain
pcaK, CRZ19840.1, CRZ19841.1, CRZ19842.1, CRZ20450.1, gntP, pcaK-2 -> Quinate metabolic process, and Major facilitator superfamily domain
CRZ19432.1, ligB, CRZ19489.1, CRZ19490.1, CRZ19491.1, CRZ19492.1 -> 3-phenylpropionate catabolic process, and FAD binding domain
CRZ19179.1, fumB, xpkA, gap, gnd, gpmA, rpiA, odhL, pgk, gdhA, CRZ19802.1, pps, icd, zwf, pgl, glk, hexR, pgi, pykA, gltX, gltB, gltD, glnA, rpe, maeB, lpd, tal, sdhC, sdhD, sdhA, sdhB, CRZ20724.1, gltA, sucA, sucB-2, aceE, aceF, gcvH, tktA, acnB, fbp-2, CRZ21168.1, gntK, fda, eda, eno, ppc, mdh, edd, tpiA, gidA2 -> Carbon metabolism
CRZ19179.1, fumB, odhL, gdhA, CRZ19802.1, icd, gltX, gltB, gltD, glnA, maeB, lpd, sdhC, sdhD, sdhA, sdhB, CRZ20724.1, gltA, sucA, sucB-2, aceE, aceF, gcvH, acnB, mdh, gidA2 -> Citrate cycle (TCA cycle), and Nitrogen metabolism
CRZ19604.1, CRZ19637.1, CRZ19867.1, CRZ20315.1, CRZ20316.1, CRZ20317.1, CRZ20318.1, CRZ20319.1, CRZ20320.1, sotB, CRZ20847.1, CRZ20848.1, CRZ20849.1, CRZ20850.1, CRZ20851.1, yohK, lrgA, aat, ygiD, CRZ21129.1, malP, ycjU, yedI, CRZ21386.1, secE-2, CRZ21388.1 -> Mostly uncharacterized, incl. Programmed cell death, and Starch and sucrose metabolism
CRZ19637.1, CRZ20315.1, CRZ20316.1, CRZ20317.1, CRZ20318.1, CRZ20319.1, CRZ20320.1, sotB, CRZ20847.1, CRZ20848.1, CRZ20849.1, CRZ20850.1, CRZ20851.1 -> Mixed, incl. DNA integration, and Phosphoethanolamine transferase
CRZ20315.1, CRZ20316.1, CRZ20317.1, CRZ20318.1, CRZ20319.1, CRZ20320.1 -> Mixed, incl. DDE transposase retroviral integrase sub-family, and DNA integration
CRZ19179.1, odhL, gdhA, gltX, gltB, gltD, glnA, lpd, sucA, sucB-2, aceE, aceF, gcvH, gidA2 -> Citrate cycle (TCA cycle), and Nitrogen metabolism
CRZ20847.1, CRZ20848.1, CRZ20849.1, CRZ20850.1, CRZ20851.1 -> Mixed, incl. Phosphoethanolamine transferase, and DDE_Tnp_1-associated
CRZ19604.1, CRZ19867.1, yohK, lrgA, aat, ygiD, CRZ21129.1, malP, ycjU, yedI, CRZ21386.1, secE-2, CRZ21388.1 -> Mixed, incl. Programmed cell death, and Starch and sucrose metabolism
yohK, lrgA, aat, ygiD, CRZ21129.1, malP, ycjU, yedI -> Mixed, incl. Programmed cell death, and Starch and sucrose metabolism
odhL, lpd, sucA, sucB-2, gidA2 -> Pyridine nucleotide-disulphide oxidoreductase, class I, and Oxoglutarate dehydrogenase complex
CRZ19604.1, CRZ19867.1, CRZ21386.1, secE-2, CRZ21388.1 -> Mixed, incl. SEC-C motif, and N-acetyltransferase activity
CRZ20601.1, CRZ20602.1, CRZ20603.1, CRZ20604.1, CRZ20605.1, CRZ20606.1, CRZ20607.1, CRZ20608.1, CRZ20609.1, CRZ20610.1, CRZ20611.1, CRZ20612.1, CRZ20613.1, CRZ20614.1, CRZ20826.1, CRZ20827.1, CRZ20830.1, CRZ20831.1, CRZ20840.1, CRZ20841.1, CRZ20842.1, CRZ20908.1, CRZ20909.1, CRZ20910.1, CRZ20911.1, CRZ20916.1, CRZ20918.1, CRZ20928.1, ydcQ, yncN, CRZ20931.1, CRZ20932.1, CRZ20933.1, CRZ20934.1, T, CRZ20936.1, CRZ20937.1, CRZ20938.1, CRZ20939.1, CRZ20940.1, CRZ20941.1, CRZ20942.1, CRZ20943.1, CRZ20944.1, CRZ20945.1, CRZ20946.1, CRZ20947.1, CRZ20948.1, CRZ20949.1, CRZ20950.1, CRZ20951.1, CRZ20952.1, CRZ20953.1, CRZ20954.1, dam -> Mostly uncharacterized, incl. Protein splicing, and Phage virion morphogenesis family
CRZ20601.1, CRZ20602.1, CRZ20603.1, CRZ20604.1, CRZ20605.1, CRZ20606.1, CRZ20607.1, CRZ20608.1, CRZ20609.1, CRZ20610.1, CRZ20611.1, CRZ20612.1, CRZ20613.1, CRZ20614.1, CRZ20826.1, CRZ20827.1, CRZ20830.1, CRZ20831.1, CRZ20840.1, CRZ20841.1, CRZ20842.1, CRZ20908.1, CRZ20909.1, CRZ20910.1, CRZ20911.1, CRZ20916.1, CRZ20918.1, CRZ20928.1, CRZ20931.1, CRZ20932.1, CRZ20933.1, CRZ20934.1, T, CRZ20937.1, CRZ20940.1, CRZ20946.1, CRZ20947.1, CRZ20948.1, CRZ20950.1, CRZ20951.1 -> Mostly uncharacterized, incl. Protein splicing, and Phage virion morphogenesis family
CRZ20826.1, CRZ20827.1, CRZ20830.1, CRZ20831.1, CRZ20840.1, CRZ20841.1, CRZ20842.1, CRZ20909.1, CRZ20910.1, CRZ20911.1, CRZ20916.1, CRZ20918.1, CRZ20928.1, CRZ20931.1, CRZ20932.1, CRZ20933.1, CRZ20934.1, T, CRZ20937.1, CRZ20940.1, CRZ20946.1, CRZ20947.1, CRZ20948.1, CRZ20950.1, CRZ20951.1 -> Mostly uncharacterized, incl. Bacteriophage Mu Gp45 spike protein, and Protein splicing
CRZ20826.1, CRZ20827.1, CRZ20830.1, CRZ20831.1, CRZ20909.1, CRZ20910.1, CRZ20931.1, CRZ20932.1, CRZ20933.1, CRZ20934.1, T, CRZ20937.1, CRZ20940.1, CRZ20946.1, CRZ20947.1, CRZ20948.1, CRZ20950.1, CRZ20951.1 -> Mostly uncharacterized, incl. Bacteriophage Mu Gp45 spike protein, and Mu DNA-binding domain
CRZ20931.1, CRZ20932.1, CRZ20933.1, CRZ20934.1, T, CRZ20937.1, CRZ20940.1, CRZ20946.1, CRZ20947.1, CRZ20948.1, CRZ20950.1, CRZ20951.1 -> Mostly uncharacterized, incl. Bacteriophage Mu Gp45 spike protein, and Phage tail sheath protein subtilisin-like domain
CRZ20931.1, CRZ20932.1, CRZ20933.1, CRZ20934.1, T, CRZ20937.1, CRZ20940.1 -> Mixed, incl. Phage tail sheath protein subtilisin-like domain, and Protein splicing
CRZ20946.1, CRZ20947.1, CRZ20948.1, CRZ20950.1, CRZ20951.1 -> Mixed, incl. Bacteriophage Mu Gp45 spike protein, and Viral process
CRZ20826.1, CRZ20827.1, CRZ20830.1, CRZ20831.1, CRZ20909.1, CRZ20910.1 -> Mixed, incl. Mu DNA-binding domain, and Bacteriophage Mu Gp45 spike protein
CRZ20840.1, CRZ20841.1, CRZ20842.1, CRZ20911.1, CRZ20916.1, CRZ20918.1, CRZ20928.1 -> Mixed, incl. Protein splicing, and Phage virion morphogenesis family
CRZ20601.1, CRZ20602.1, CRZ20603.1, CRZ20604.1, CRZ20605.1, CRZ20606.1, CRZ20607.1, CRZ20608.1, CRZ20609.1, CRZ20610.1, CRZ20611.1 -> Mostly uncharacterized, incl. Zinc finger, DksA/TraR C4-type, and Protein splicing
CRZ20605.1, CRZ20606.1, CRZ20607.1, CRZ20608.1, CRZ20609.1, CRZ20610.1 -> Mostly uncharacterized, incl. Zinc finger, DksA/TraR C4-type
ydcQ, yncN, CRZ20936.1, CRZ20938.1, CRZ20939.1, CRZ20941.1, CRZ20942.1, CRZ20943.1, CRZ20944.1, CRZ20945.1, CRZ20949.1, CRZ20952.1, CRZ20953.1, CRZ20954.1, dam -> Mixed, incl. Toxin-antitoxin complex, and Adhesion of symbiont to host
CRZ20936.1, CRZ20938.1, CRZ20939.1, CRZ20941.1, CRZ20942.1, CRZ20943.1 -> Uncharacterized
CRZ20949.1, CRZ20952.1, CRZ20953.1, CRZ20954.1, dam -> Mixed, incl. Adhesion of symbiont to host, and D12 class N6 adenine-specific DNA methyltransferase
CRZ20615.1, CRZ20616.1, CRZ20617.1, CRZ20618.1, CRZ20619.1, exeA, CRZ20621.1, CRZ20622.1, CRZ20623.1, CRZ20624.1, vtc2, CRZ20626.1, CRZ20627.1, CRZ20628.1, CRZ20629.1, CRZ20630.1, CRZ20631.1, CRZ20632.1, CRZ20633.1, CRZ20634.1, CRZ20838.1, vtc -> Mostly uncharacterized, incl. Response to bacterium, and Bacteriophage tail protein Gp41, putative
CRZ20624.1, vtc2, CRZ20626.1, CRZ20629.1, CRZ20630.1, CRZ20631.1, CRZ20632.1, CRZ20633.1, CRZ20634.1, CRZ20838.1, vtc -> Mixed, incl. Response to bacterium, and Bacteriophage tail protein Gp41, putative
CRZ20624.1, vtc2, CRZ20630.1, CRZ20631.1, CRZ20632.1 -> Mixed, incl. Response to bacterium, and Phage tail sheath protein subtilisin-like domain
gdhA, gltX, gltB, gltD, glnA -> Nitrogen metabolism
CRZ20618.1, CRZ20619.1, exeA, CRZ20621.1, CRZ20622.1 -> Mixed, incl. Integrase, catalytic core, and DNA integration
CRZ20825.1, CRZ20828.1, CRZ20829.1, CRZ20832.1, CRZ20833.1 -> Mixed, incl. Viral process
CRZ20912.1, CRZ20913.1, CRZ20914.1, CRZ20915.1, rdgC-2, CRZ20919.1, CRZ20920.1, CRZ20921.1, CRZ20922.1, CRZ20923.1, CRZ20924.1, CRZ20925.1, CRZ20926.1, CRZ20927.1 -> Mostly uncharacterized, incl. Putative exonuclease, RdgC, and Regulation of RNA biosynthetic process
